Adenosylcobalamin biosynthesis in Clostridium senegalense

Class: Cofactor biosynthesis. Proteins placed by automatic annotation (unreviewed entries).

Sub-pathway: cob(II)yrinate a,c-diamide from sirohydrochlorin (anaerobic route)
Step 2 of 10: cobalt-factor II C(20)-methyltransferase (EC 2.1.1.151). Genes: G3M99_09890 (A0A6M0H322)
  Co-precorrin-2 + S-adenosyl-L-methionine = Co-precorrin-3 + S-adenosyl-L-homocysteine + H(+) [RHEA:17997]
Step 6 of 10: cobalt-precorrin-5B (C(1))-methyltransferase (EC 2.1.1.195). Genes: cbiD (G3M99_09905, A0A6M0H508)
  Co-precorrin-5B + S-adenosyl-L-methionine = Co-precorrin-6A + S-adenosyl-L-homocysteine [RHEA:26285]
Step 10 of 10: cobyrinate a,c-diamide synthase (glutamine-hydrolyzing) (EC 6.3.5.11). Genes: cbiA (G3M99_09915, A0A6M0H368)
  cob(II)yrinate + 2 L-glutamine + 2 ATP + 2 H2O = cob(II)yrinate a,c diamide + 2 L-glutamate + 2 ADP + 2 phosphate + 2 H(+) [RHEA:26289]

Sub-pathway: adenosylcobalamin from cob(II)yrinate a,c-diamide
Step 5 of 7: adenosylcobinamide-phosphate guanylyltransferase (EC 2.7.7.62); adenosylcobinamide kinase (EC 2.7.1.156). Genes: cobU (G3M99_07915, A0A6M0H2E4)
  adenosylcob(III)inamide phosphate + GTP + H(+) = adenosylcob(III)inamide-GDP + diphosphate [RHEA:22712]
  adenosylcob(III)inamide + GTP = adenosylcob(III)inamide phosphate + GDP + H(+) [RHEA:15765]
  adenosylcob(III)inamide + ATP = adenosylcob(III)inamide phosphate + ADP + H(+) [RHEA:15769]
Step 7 of 7: adenosylcobinamide-GDP ribazoletransferase (EC 2.7.8.26). Genes: cobS (G3M99_07920, A0A6M0H1X6)
  alpha-ribazole 5'-phosphate + adenosylcob(III)inamide-GDP = adenosylcob(III)alamin 5'-phosphate + GMP + H(+) [RHEA:23560]
  alpha-ribazole + adenosylcob(III)inamide-GDP = adenosylcob(III)alamin + GMP + H(+) [RHEA:16049]

Not placed at a step:
Other members. Genes: G3M99_09870 (A0A6M0H327), cobM (G3M99_09885, A0A6M0H3G2), cobJ (G3M99_09875, A0A6M0H3Q1), G3M99_09910 (A0A6M0H4J9), cbiT (G3M99_09895, A0A6M0H5L9), cobD (G3M99_09945, A0A6M0H5M8), cbiM (G3M99_15530, A0A6M0H690), cbiE (G3M99_09900, A0A6M0H6F9), cbiN (G3M99_15525, A0A6M0H7G0), cobQ (G3M99_15560, A0A6M0H8Q7)
